A KEGG organism pathway
Organism: Nakamurella antarctica (Prokaryotes > Bacteria > Actinomycetota > Nakamurella)
Derived from the reference map by orthology, which does not show that the pathway is active here.
Only part of this genome's gene assignments is listed here.

## Genes
  ligA (EH165_04635): NAD-dependent DNA ligase LigA [K01972; EC 6.5.1.2]
  dnaB (EH165_14580): replicative DNA helicase [K02314; EC 5.6.2.3]
  EH165_08930: DNA primase [K02316; EC 2.7.7.101]
  EH165_06220: DNA polymerase III subunit alpha [K02337; EC 2.7.7.7]
  EH165_00010: DNA polymerase III subunit beta [K02338; EC 2.7.7.7]
  EH165_10030: DNA polymerase III subunit delta [K02340; EC 2.7.7.7]
  EH165_02310: DNA polymerase III subunit delta' [K02341; EC 2.7.7.7]
  EH165_06110: DEDD exnuclease domain-containing protein [K02342; EC 2.7.7.7]
  EH165_06465: 3'-5' exonuclease [K02342; EC 2.7.7.7]
  EH165_01955: DNA polymerase III subunit gamma and tau [K02343; EC 2.7.7.7]
  EH165_13355: ribonuclease HI [K03469; EC 3.1.26.4]
  EH165_06350: ribonuclease HII [K03470; EC 3.1.26.4]
  EH165_05980: histidine phosphatase family protein [K22316; EC 3.1.26.4, 3.1.3.73]

The pathway described above: DNA replication - Nakamurella antarctica
KEGG pathway nak03030
Class: Genetic Information Processing > Replication and repair

A complex network of interacting proteins and enzymes is required for DNA replication. Generally, DNA replication follows a multistep enzymatic pathway. At the DNA replication fork, a DNA helicase (DnaB or MCM complex) precedes the DNA synthetic machinery and unwinds the duplex parental DNA in cooperation with the SSB or RPA. On the leading strand, replication occurs continuously in a 5 to 3 direction, whereas on the lagging strand, DNA replication occurs discontinuously by synthesis and joining of short Okazaki fragments. In prokaryotes, the leading strand replication apparatus consists of a DNA polymerase (pol III core), a sliding clamp (beta), and a clamp loader (gamma delta complex). The DNA primase (DnaG) is needed to form RNA primers. Normally, during replication of the lagging-strand DNA template, an RNA primer is removed either by an RNase H or by the 5 to 3 exonuclease activity of DNA pol I, and the DNA ligase joins the Okazaki fragments. In eukaryotes, three DNA polymerases (alpha, delta, and epsilon) have been identified. DNA primase forms a permanent complex with DNA polymerase alpha. PCNA and RFC function as a clamp and a clamp loader. FEN 1 and RNase H1 remove the RNA from the Okazaki fragments and DNA ligase I joins the DNA.
